One subsystem of EMBL GEMs Piscicoccus intestinalis NBRC 104926, a genome-scale metabolic model of Piscicoccus intestinalis NBRC 104926: 4 reactions and 6 genes.
The model file names no subsystems; reactions are grouped by the subsystem or pathway that their identifiers have in BiGG, VMH, KEGG or MetaCyc, so a group may be only a fragment of its pathway.

1. Fatty acid  CoA ligase  hexadecanoate, EC 6.2.1.3
   ATP + CoA + Hexadecanoate (n-C16:0) => AMP + Palmitoyl-CoA (n-C16:0CoA) + Diphosphate  (cytosol)
   Genes: WP_068425449.1 or WP_068428487.1 or WP_068431916.1 or WP_084343071.1 or WP_084343486.1 or WP_084343764.1

2. Fatty acid  CoA ligase  hexadecenoate
   ATP + CoA + Hexadecenoate (n-C16:1) => AMP + Hexadecenoyl-CoA (n-C16:1CoA) + Diphosphate  (cytosol)
   Genes: WP_068425449.1 or WP_068428487.1 or WP_084343764.1

3. Fatty acid  CoA ligase  octadecenoate
   ATP + CoA + Octadecenoate (n-C18:1) => AMP + Octadecenoyl-CoA (n-C18:1CoA) + Diphosphate  (cytosol)
   Genes: WP_068425449.1 or WP_068428487.1 or WP_084343764.1

4. Fatty-acid--CoA ligase (octanoate), EC 6.2.1.3
   ATP + CoA + Octanoate (n-C8:0) => AMP + Octanoyl-CoA (n-C8:0CoA) + Diphosphate  (cytosol)
   Genes: WP_084343486.1

Subsystem: Fatty acid activation